Organism: Pseudidiomarina planktonica. Proteins placed by automatic annotation (unreviewed entries).

Sub-pathway: FAD from FMN
Step 1 of 1: FAD synthase (EC 2.7.7.2); riboflavin kinase (EC 2.7.1.26). Genes: SAMN06297229_0703 (A0A1Y6EQF6)
  FMN + ATP + H(+) = FAD + diphosphate [RHEA:17237]
  riboflavin + ATP = FMN + ADP + H(+) [RHEA:14357]

Pathway: FAD biosynthesis (cofactor biosynthesis) in Pseudidiomarina planktonica.
